Pathway: Spliceosome - Sordaria macrospora
KEGG pathway smp03040
Organism: Sordaria macrospora (Eukaryotes > Fungi > Ascomycetes > Sordariomycetes)
The steps and any description are KEGG's general ones. This genome's genes are matched to them by orthology.
Class: Genetic Information Processing > Transcription

After transcription, eukaryotic mRNA precursors contain protein-coding exons and noncoding introns. In the following splicing, introns are excised and exons are joined by a macromolecular complex, the spliceosome. The standard spliceosome is made up of five small nuclear ribonucleoproteins (snRNPs), U1, U2, U4, U5, and U6 snRNPs, and several spliceosome-associated proteins (SAPs). Spliceosomes are not a simple stable complex, but a dynamic family of particles that assemble on the mRNA precursor and help fold it into a conformation that allows transesterification to proceed. Various spliceosome forms (e.g. A-, B- and C-complexes) have been identified.

Genes
  SMAC_04353: uncharacterized protein [K12811; EC 5.6.2.7]
  SMAC_05233: uncharacterized protein [K12812; EC 5.6.2.7]
  SMAC_05548: uncharacterized protein [K12813; EC 5.6.2.6]
  SMAC_04290: uncharacterized protein [K12815; EC 5.6.2.6]
  SMAC_05867: uncharacterized protein [K12816]
  SMAC_02268: uncharacterized protein [K12817]
  SMAC_01032: uncharacterized protein [K12818; EC 5.6.2.6]
  SMAC_05395: uncharacterized protein [K12819]
  SMAC_02354: uncharacterized protein [K12820; EC 5.6.2.6]
  SMAC_00442: uncharacterized protein [K11087]
  SMAC_02625: uncharacterized protein [K11096]
  SMAC_03101: uncharacterized protein [K11088]
  SMAC_00994: uncharacterized protein [K11097]
  SMAC_02352: uncharacterized protein [K11098]
  SMAC_00278: uncharacterized protein [K11099]
  SMAC_02006: uncharacterized protein [K11093]
  SMAC_02007: uncharacterized protein [K11093]
  SMAC_04030: uncharacterized protein [K11095]
  SMAC_02793: uncharacterized protein [K12821]
  SMAC_02116: uncharacterized protein [K12823; EC 5.6.2.7]
  SMAC_04749: uncharacterized protein [K11092]
  SMAC_04840: uncharacterized protein [K11094]
  SMAC_06804: uncharacterized protein [K12825]
  SMAC_00833: uncharacterized protein [K12826]
  SMAC_03936: uncharacterized protein [K12827]
  SMAC_00424: uncharacterized protein [K12828]
  SMAC_04169: uncharacterized protein [K12829]
  SMAC_08834: uncharacterized protein [K12830]
  putative_nam8/mre2 (SMAC_04409): putative NAM8/MRE2 protein [K12831]
  SMAC_05443: uncharacterized protein [K12832]
  SMAC_00607: uncharacterized protein [K12833]
  SMAC_06473: uncharacterized protein [K12834]
  SMAC_02979: uncharacterized protein [K12836]
  SMAC_00421: uncharacterized protein [K12837]
  SMAC_03430: uncharacterized protein [K12839]
  SMAC_05536: uncharacterized protein [K12840]
  SMAC_03407: uncharacterized protein [K12842]
  SMAC_12707: small nuclear ribonucleoprotein LSM2 [K12621]
  SMAC_07871: uncharacterized protein [K12622]
  SMAC_00869: uncharacterized protein [K12623]
  SMAC_12720: uncharacterized protein [K12624]
  SMAC_04229: uncharacterized protein [K12625]
  SMAC_02815: uncharacterized protein [K12627]
  SMAC_02361: uncharacterized protein [K12843]
  SMAC_02917: uncharacterized protein [K12662]
  SMAC_05748: uncharacterized protein [K09567; EC 5.2.1.8]
  SMAC_04301: uncharacterized protein [K12844]
  SMAC_04021: small nucleolar ribonucleoprotein SNU13 [K12845]
  SMAC_06628: uncharacterized protein [K12846]
  SMAC_07064: uncharacterized protein [K12847]
  SMAC_06216: uncharacterized protein [K11984]
  SMAC_12109: uncharacterized protein [K12849]
  SMAC_05788: uncharacterized protein [K12852]
  SMAC_04342: uncharacterized protein [K12854; EC 5.6.2.6]
  SMAC_06522: uncharacterized protein [K12855]
  SMAC_02111: uncharacterized protein [K12856]
  SMAC_07649: uncharacterized protein [K12857]
  SMAC_00622: uncharacterized protein [K12858; EC 5.6.2.7]
  SMAC_05691: uncharacterized protein [K12859]
  SMAC_02058: uncharacterized protein [K10599; EC 2.3.2.27]
  SMAC_07056: uncharacterized protein [K12860]
  SMAC_03234: uncharacterized protein [K12861]
  SMAC_00484: uncharacterized protein [K12862]
  SMAC_06483: uncharacterized protein [K12863]
  SMAC_08676: uncharacterized protein [K12864]
  SMAC_08900: uncharacterized protein [K03283]
  SMAC_04972: uncharacterized protein [K03283]
  SMAC_02645: uncharacterized protein [K06063]
  SMAC_03797: uncharacterized protein [K12867]
  SMAC_06463: uncharacterized protein [K12868]
  SMAC_04300: uncharacterized protein [K12869]
  SMAC_01343: uncharacterized protein [K12870]
  SMAC_01262: uncharacterized protein [K12733; EC 5.2.1.8]
  SMAC_02706: uncharacterized protein [K12871]
  SMAC_01213: uncharacterized protein [K12872]
  SMAC_08852: uncharacterized protein [K12873]
  SMAC_02141: uncharacterized protein [K12874]
  SMAC_03934: uncharacterized protein [K13025; EC 5.6.2.7]
  SMAC_02945: uncharacterized protein [K12876]
  SMAC_07342: uncharacterized protein [K12877]
  SMAC_02140: uncharacterized protein [K12878]
  SMAC_07069: uncharacterized protein [K12879]
  SMAC_04264: uncharacterized protein [K12880]
  SMAC_02477: uncharacterized protein [K12881]
  SMAC_00366: uncharacterized protein [K12881]
  SMAC_04407: uncharacterized protein [K12882]
  SMAC_05283: uncharacterized protein [K12883]
